MapMan bin: Cytoskeleton organisation > microfilament network > actin polymerisation > actin capping protein heterodimer > component beta
Species: Actinidia chinensis
Database: MapMan bin assignment (PLAZA 5.0)
Identifier: 20.2.2.7.2
Parent bin: Cytoskeleton organisation > microfilament network > actin polymerisation > actin capping protein heterodimer

Genes assigned to this bin (3):
- Actinidia02780
- Actinidia15622
- Actinidia17753
